Organism: Oryza sativa aus subgroup

Inferred computationally, by protein orthology, from the curated rice pathway; names of forms and residue numbers follow that pathway's proteins.

Steps (the source gives no order; links and order are inferred where one step's product is used by another):

(1) UTP--glucose-1-phosphate uridylyltransferase
Reaction: G1P + UTP => PPi + UDP-Glc
Compartment: cytosol
Where:
  G1P = alpha-D-glucose 1-phosphate(2-)
  UDP-Glc = UDP-alpha-D-glucose(2-)
Leads to: step 2, step 3

(2) Sucrose synthase
Reaction: Fru + UDP-Glc => Suc + UDP
Compartment: cytosol
Catalysed by: Homologues of sucrose synthase (LOC_OS07G42490.1), sucrose synthase activity (EC 2.4.1.13)
Where:
  Fru = D-fructose
  Suc = sucrose
  Homologues of sucrose synthase (LOC_OS07G42490.1) = any of Os07t0616800-01, Os06t0194900-02, Os03t0401300-01
Follows, from another pathway: UDP-glucose 4-epimerase; UTP--glucose-1-phosphate uridylyltransferase
Leads on, in another pathway, to: UTP--glucose-1-phosphate uridylyltransferase

(3) Sucrose-phosphate synthase
Reaction: UDP-Glc + Fru(6)P => UDP + sucrose-6-phosphate
Compartment: cytosol
Catalysed by: Homologues of sucrose-phosphate synthase (LOC_OS08G20660.1), sucrose-phosphate synthase activity (EC 2.4.1.14)
Where:
  Fru(6)P = beta-D-fructofuranose 6-phosphate(2-)
  sucrose-6-phosphate = sucrose 6(F)-phosphate
  Homologues of sucrose-phosphate synthase (LOC_OS08G20660.1) = any of Os08t0301500-01, Os02t0184400-03
Follows, from another pathway: UTP--glucose-1-phosphate uridylyltransferase

Participating genes (5): Os02t0184400-03, Os03t0401300-01, Os06t0194900-02, Os07t0616800-01, Os08t0301500-01

Name of the pathway: Sucrose biosynthesis
Plant Reactome R-OKA-1119465; GO: sucrose biosynthetic process (GO:0005986)

Part of: Carbohydrate metabolism